Glycine, serine and threonine metabolism in unclassified Clostridiales 4 (metagenomic species pangenome msp_0966)
Subsystem of Gut microbiome atlas model msp_0966, a genome-scale metabolic model of unclassified Clostridiales 4 (metagenomic species pangenome msp_0966). It holds 16 reactions.
The model file names no subsystems; reactions are grouped by the subsystem or pathway that their identifiers have in BiGG, VMH, KEGG or MetaCyc, so a group may be only a fragment of its pathway.

reaction | equation | compartment | EC | gene rule | PMID
rxn00337: ATP:L-aspartate 4-phosphotransferase | ATP + L-Aspartate + H+ <-> ADP + 4-Phospho-L-aspartate | cytosol | 2.7.2.4 | - | -
rxn01643: L-Aspartate-4-semialdehyde:NADP+ oxidoreductase (phosphorylating) | NADP + Phosphate + L-Aspartate4-semialdehyde <-> NADPH + 4-Phospho-L-aspartate | cytosol | 1.2.1.11 | - | -
rxn00420: L-O-Phosphoserine phosphohydrolase | H2O + phosphoserine -> Phosphate + L-Serine + H+ | cytosol | 3.1.3.3 | - | -
rxn00165: L-serine ammonia-lyase | L-Serine -> NH3 + Pyruvate | cytosol | 4.2.1.13, 4.3.1.15, 4.3.1.17, 4.3.1.19 | - | -
rxn00692: 5,10-Methylenetetrahydrofolate:glycine hydroxymethyltransferase | H2O + Glycine + 5-10-Methylenetetrahydrofolate <-> L-Serine + Tetrahydrofolate | cytosol | 2.1.2.1 | - | -
rxn01964: L-Serine hydro-lyase (adding indoleglycerol-phosphate) | L-Serine + Indoleglycerol phosphate -> H2O + L-Tryptophan + Glyceraldehyde3-phosphate | cytosol | 4.2.1.20 | - | -
rxn00433: Sarcosine:oxygen oxidoreductase (demethylating) | H2O + O2 + Sarcosine -> H2O2 + Glycine + Formaldehyde | cytosol | 1.5.3.1 | - | -
rxn00275: Glycine:2-oxoglutarate aminotransferase | 2-Oxoglutarate + Glycine <-> L-Glutamate + Glyoxalate | cytosol | 2.6.1.4 | - | -
rxn02914: 3-Phosphoserine:2-oxoglutarate aminotransferase | 2-Oxoglutarate + phosphoserine <-> L-Glutamate + 3-Phosphonooxypyruvate | cytosol | 2.6.1.52 | - | -
rxn01101: 3-Phospho-D-glycerate:NAD+ 2-oxidoreductase | NADH + H+ + 3-Phosphonooxypyruvate -> NAD + 3-Phosphoglycerate | cytosol | 1.1.1.95 | - | -
rxn00541: L-Threonine acetaldehyde-lyase | Glycine + Acetaldehyde -> L-Threonine | cytosol | 4.1.2.5 | - | -
rxn00737: L-threonine ammonia-lyase | L-Threonine -> NH3 + 2-Oxobutyrate | cytosol | 4.3.1.19 | - | -
rxn00742: L-Cystathionine Lysteine-lyase (deaminating) | H2O + Cystathionine <-> NH3 + L-Cysteine + 2-Oxobutyrate | cytosol | 4.4.1.1 | - | -
rxn01300: ATP:L-homoserine O-phosphotransferase | ATP + L-Homoserine -> ADP + O-Phospho-L-homoserine | cytosol | 2.7.1.39 | - | -
rxn01069: O-Phospho-L-homoserine phospho-lyase (adding water) | H2O + O-Phospho-L-homoserine -> Phosphate + H+ + L-Threonine | cytosol | 4.2.3.1, 4.2.99.2 | - | -
rxn04142: L-Allothreonine acetaldehyde-lyase | L-Allothreonine -> Glycine + Acetaldehyde | cytosol | 4.1.2.5 | - | -